Organism: Arenibacter echinorum. Proteins placed by automatic annotation (unreviewed entries).

Sub-pathway: dUMP from dCTP (dUTP route)
Step 2 of 2: dUTP diphosphatase (EC 3.6.1.23). Genes: dut (LV92_01316, A0A327RKF1)
  dUTP + H2O = dUMP + diphosphate + H(+) [RHEA:10248]

Pathway: dUMP biosynthesis (pyrimidine metabolism) in Arenibacter echinorum.
